One subsystem of EMBL GEMs Leifsonia xyli 356 LXYL, a genome-scale metabolic model of Leifsonia xyli 356 LXYL: 18 reactions and 12 genes.
The model file names no subsystems; reactions are grouped by the subsystem or pathway that their identifiers have in BiGG, VMH, KEGG or MetaCyc, so a group may be only a fragment of its pathway.

reaction | equation | compartment | EC | gene rule | PMID
3-hydroxyisobutyryl-CoA hydrolase | H2O + (S)-3-Hydroxyisobutyryl-CoA => CoA + H+ + 3-Hydroxy-2-methylpropanoate | cytosol | 3.1.2.4 | WP_048681457.1 | -
3-hydroxyisobutyrate dehydrogenase | NAD+ + 3-Hydroxy-2-methylpropanoate => H+ + NADH + (S)-Methylmalonate semialdehyde | cytosol | 1.1.1.35 | WP_082156824.1 | -
Acetolactate synthase | H+ + 2 Pyruvate => (S)-2-Acetolactate + CO2 | cytosol | 2.2.1.6 | WP_048678048.1 and WP_048678049.1 | -
Ketol-acid reductoisomerase (2,3-dihydroxy-3-methylbutanoate) | (R)-2,3-Dihydroxy-3-methylbutanoate + NADP+ <=> (S)-2-Acetolactate + H+ + NADPH | cytosol | 1.1.1.86 | WP_048678051.1 | -
Acyl CoA dehydrogenase  isobutyryl CoA | O2 + 2 Isobutyryl-CoA => 2 H2O + 2 2-Methylprop-2-enoyl-CoA | cytosol | 1.3.99.2 | - | -
Dihydroxy-acid dehydratase (2,3-dihydroxy-3-methylbutanoate) | (R)-2,3-Dihydroxy-3-methylbutanoate => 3-Methyl-2-oxobutanoate + H2O | cytosol | 4.2.1.9 | WP_048681964.1 | -
2-isopropylmalate synthase | 3-Methyl-2-oxobutanoate + Acetyl-CoA + H2O => 3-Carboxy-3-hydroxy-4-methylpentanoate + CoA + H+ | cytosol | 2.3.3.13 | WP_048678341.1 | -
2-isopropylmalate hydratase | 2-Isopropylmaleate + H2O <=> 3-Carboxy-3-hydroxy-4-methylpentanoate | cytosol | 4.2.1.33 | WP_048678068.1 and WP_048678069.1 | -
Valine transaminase | 2-Oxoglutarate + L-Valine <=> 3-Methyl-2-oxobutanoate + L-Glutamate | cytosol | 2.6.1.6 | WP_048678062.1 | -
Isoleucine transaminase | 2-Oxoglutarate + L-Isoleucine <=> (S)-3-Methyl-2-oxopentanoate + L-Glutamate | cytosol | 2.6.1.42 | WP_048678062.1 | -
Leucine transaminase | 2-Oxoglutarate + L-Leucine <=> 4-Methyl-2-oxopentanoate + L-Glutamate | cytosol | 2.6.1.67 | WP_048678062.1 | -
3-isopropylmalate dehydrogenase | 3-Carboxy-2-hydroxy-4-methylpentanoate + NAD+ => 3-Carboxy-4-methyl-2-oxopentanoate + H+ + NADH | cytosol | 1.1.1.85 | WP_048678060.1 | -
2-Oxo-4-methyl-3-carboxypentanoate decarboxylation | 3-Carboxy-4-methyl-2-oxopentanoate + H+ => 4-Methyl-2-oxopentanoate + CO2 | cytosol | 1.1.1.85 | none (spontaneous) | -
3-isopropylmalate dehydratase | 3-Carboxy-2-hydroxy-4-methylpentanoate <=> 2-Isopropylmaleate + H2O | cytosol | 4.2.1.33 | WP_048678068.1 and WP_048678069.1 | -
L-threonine deaminase | L-Threonine => 2-Oxobutanoate + Ammonium | cytosol | 4.3.1.19 | WP_048679580.1 | -
2-aceto-2-hydroxybutanoate synthase | 2-Oxobutanoate + H+ + Pyruvate => (S)-2-Aceto-2-hydroxybutanoate + CO2 | cytosol | 2.2.1.6 | - | -
Ketol-acid reductoisomerase (2-Acetolactate) | (S)-2-Aceto-2-hydroxybutanoate + H+ + NADPH <=> (R)-2,3-Dihydroxy-3-methylpentanoate + NADP+ | cytosol | 1.1.1.86 | WP_048678051.1 | -
Dihydroxy-acid dehydratase (2,3-dihydroxy-3-methylpentanoate) | (R)-2,3-Dihydroxy-3-methylpentanoate => (S)-3-Methyl-2-oxopentanoate + H2O | cytosol | 4.2.1.9 | WP_048681964.1 | -

Subsystem: Valine, leucine, and isoleucine metabolism